Pathway: Plant-pathogen interaction - Trifolium pratense (red clover)
KEGG pathway tpra04626
Organism: Trifolium pratense (red clover) (Eukaryotes > Plants > Eudicots > Pea family)
Projected from a reference pathway through KEGG orthologs, so not all of it need apply to this organism.
Class: Organismal Systems > Environmental adaptation

Plants lack animal-like adaptive immunity mechanisms, and therefore have evolved a specific system with multiple layers against invading pathogens. The primary response includes the perception of pathogens by cell-surface pattern-recognition receptors (PRRs) and is referred to as PAMP-triggered immunity (PTI). Activation of FLS2 and EFR triggers MAPK signaling pathway that activates defense genes for antimictobial compounds. The increase in the cytosolic Ca2+ concentration is also a regulator for production of reactive oxygen species and localized programmed cell death/hypersensitive response. The secondary response is called effector-triggered immunity (ETI). Pathogens can acquire the ability to suppress PTI by directly injecting effector proteins into the plant cell through secretion systems. In addition, pathogens can manipulate plant hormone signaling pathways to evade host immune responses using coronatine toxin. Some plants possess specific intracellular surveillance proteins (R proteins) to monitor the presence of pathogen virulence proteins. This ETI occurs with localized programmed cell death to arrest pathogen growth, resulting in cultivar-specific disease resistance.

## Interactions and regulation (reference wiring, genes placed by orthology)
Key: -> activation, -| inhibition, => induced expression, =| repressed expression, --- binding, -+- dissociation, ..> indirect effect, -/- lost interaction, ... state change.
123886086 [FLS2] group (123886086 [FLS2], 123895281 [FLS2], 123895636 [FLS2], 123897214 [FLS2], 123897238 [FLS2], 123898712 [FLS2], 123901484 [FLS2], 123901485 [FLS2], 123918793 [FLS2]) --- 123910638 [BAK1] group (123910638 [BAK1], 123910639 [BAK1], 123911344 [BAK1], 123911345 [BAK1]); 123889579 [CNGC] group (123889579 [CNGC], 123889580 [CNGC], 123890169 [CNGC], 123884600 [CNGC], 123884732 [CNGC], 123888681 [CNGC], 123919933 [CNGC], 123906922 [CNGC], 123907118 [CNGC], 123920405 [CNGC], 123920406 [CNGC], 123920407 [CNGC], 123920419 [CNGC], 123920424 [CNGC], 123921252 [CNGC], 123921279 [CNGC], 123909289 [CNGC], 123922582 [CNGC], 123910168 [CNGC], 123910169 [CNGC], 123910170 [CNGC], 123910172 [CNGC], 123895713 [CNGC], 123896847 [CNGC], 123897442 [CNGC], 123905156 [CNGC])
Calcium cation -> 123889173 [CALM] group (123889173 [CALM], 123883378 [CALM], 123885639 [CALM], 123889023 [CALM], 123918944 [CALM], 123918945 [CALM], 123908403 [CALM], 123921902 [CALM], 123923357 [CALM], 123913023 [CALM], 123915185 [CALM], 123915223 [CALM], 123916152 [CALM], 123917413 [CALM], 123889247 [CML], 123889276 [CML], 123889808 [CML], 123891374 [CML], 123892487 [CML], 123883635 [CML], 123884288 [CML], 123885246 [CML], 123887318 [CML], 123906506 [CML], 123906552 [CML], 123892823 [CML], 123892840 [CML], 123893086 [CML], 123908312 [CML], 123908478 [CML], 123894062 [CML], 123909386 [CML], 123923128 [CML], 123923132 [CML], 123923808 [CML], 123923980 [CML], 123924312 [CML], 123924404 [CML], 123924442 [CML], 123897005 [CML], 123897006 [CML], 123897732 [CML], 123914383 [CML], 123914481 [CML], 123902101 [CML], 123902536 [CML], 123916308 [CML], 123902844 [CML], 123902851 [CML], 123918272 [CML], 123918447 [CML]); 123889236 [CPK] group (123889236 [CPK], 123889239 [CPK], 123890298 [CPK], 123892336 [CPK], 123892337 [CPK], 123883631 [CPK], 123888351 [CPK], 123919735 [CPK], 123907306 [CPK], 123907731 [CPK], 123908383 [CPK], 123921677 [CPK], 123894513 [CPK], 123909853 [CPK], 123924060 [CPK], 123898466 [CPK], 123913947 [CPK], 123915017 [CPK], 123900038 [CPK], 123900040 [CPK], 123900045 [CPK], 123915865 [CPK], 123915898 [CPK], 123916061 [CPK], 123917136 [CPK], 123917936 [CPK], 123917938 [CPK], 123905938 [CPK], 123918676 [CPK], 123924279 [CPK], 123888559 [CPK], 123889538 [CPK], 123907948 [CPK]); 123890926 [RBOH] group (123890926 [RBOH], 123885297 [RBOH], 123909441 [RBOH], 123923727 [RBOH], 123911035 [RBOH], 123912724 [RBOH], 123916057 [RBOH], 123917952 [RBOH], 123917954 [RBOH])
Calcium cation -> 123889183 [MPK4]/123884149 [MPK4]/123888835 [MPK4]; 123921248 [MPK3]/123924261 [MPK6] (indirect effect)
123889236 [CPK] group -> 123890926 [RBOH] group (phosphorylation)
123889173 [CALM] group -> 123920600 [NOA1]
123889183 [MPK4]/123884149 [MPK4]/123888835 [MPK4] -> 123889380 [WRKY33] group (123889380 [WRKY33], 123889438 [WRKY33], 123923125 [WRKY33], 123923351 [WRKY33], 123923494 [WRKY33], 123914430 [WRKY33]) (indirect effect)
123921248 [MPK3]/123924261 [MPK6] -> 123916127 [WRKY29]/123887218 [WRKY22]/123893172 [WRKY22] (indirect effect)
123886086 [FLS2] group -> 123906033 [MEKK1]/123896908 [MEKK1]
123906033 [MEKK1]/123896908 [MEKK1] -> 123889183 [MPK4]/123884149 [MPK4]/123888835 [MPK4] (indirect effect)
123906033 [MEKK1]/123896908 [MEKK1] -> 123884708 [MAP2K1]; 123921190 [MKK4_5] (phosphorylation)
123921190 [MKK4_5] -> 123921248 [MPK3]/123924261 [MPK6] (phosphorylation)
123884708 [MAP2K1] -> 123889183 [MPK4]/123884149 [MPK4]/123888835 [MPK4] (phosphorylation)
123884708 [MAP2K1] -> 123921248 [MPK3]/123924261 [MPK6] (indirect effect)
123890657 [RIN4]/123883550 [RIN4]/123898389 [RIN4] --- 123890233 [RPM1] group (123890233 [RPM1], 123918889 [RPM1], 123918890 [RPM1], 123918895 [RPM1], 123918896 [RPM1], 123918897 [RPM1], 123918907 [RPM1], 123918908 [RPM1], 123918909 [RPM1], 123918918 [RPM1], 123918921 [RPM1], 123918930 [RPM1], 123907619 [RPM1], 123907624 [RPM1], 123907627 [RPM1], 123907628 [RPM1], 123912838 [RPM1], 123912923 [RPM1], 123912976 [RPM1], 123912980 [RPM1], 123912982 [RPM1], 123913959 [RPM1], 123914046 [RPM1], 123914047 [RPM1], 123914048 [RPM1], 123914049 [RPM1], 123914050 [RPM1], 123914052 [RPM1], 123914081 [RPM1], 123914365 [RPM1], 123915207 [RPM1], 123915210 [RPM1], 123916830 [RPM1], 123916847 [RPM1], 123916944 [RPM1], 123917137 [RPM1], 123917356 [RPM1], 123917357 [RPM1], 123917466 [RPM1])
123890233 [RPM1] group -> the complex of 123920461 [HSP90B] group (123920461 [HSP90B], 123911144 [HSP90B], 123911573 [HSP90B], 123906164 [HSP90A], 123919867 [HSP90A], 123919868 [HSP90A], 123923481 [HSP90A], 123923482 [HSP90A], 123910286 [HSP90A], 123924342 [HSP90A], 123912877 [HSP90A]) + 123906186 [SUGT1]/123907706 [SUGT1]/123905882 [SUGT1] + 123902651 [RAR1] (indirect effect)

## Genes
123889236: calcium-dependent protein kinase 13 [K13412; EC 2.7.11.1]
123889239: calcium-dependent protein kinase 13 [K13412; EC 2.7.11.1]
123890298: calcium-dependent protein kinase 24-like [K13412; EC 2.7.11.1]
123892336: calcium-dependent protein kinase 17-like [K13412; EC 2.7.11.1]
123892337: calcium-dependent protein kinase 17-like [K13412; EC 2.7.11.1]
123883631: calcium-dependent protein kinase 10 [K13412; EC 2.7.11.1]
123888351: calcium-dependent protein kinase 32-like [K13412; EC 2.7.11.1]
123919735: calcium-dependent protein kinase 26 [K13412; EC 2.7.11.1]
123907306: calcium-dependent protein kinase 1-like [K13412; EC 2.7.11.1]
123907731: calcium-dependent protein kinase 28-like [K13412; EC 2.7.11.1]
123908383: LOW QUALITY PROTEIN: calcium-dependent protein kinase 2-like [K13412; EC 2.7.11.1]
123921677: calcium-dependent protein kinase 29 isoform X1 [K13412; EC 2.7.11.1]
123894513: calcium and calcium/calmodulin-dependent serine/threonine-protein kinase DMI-3 [K13412; EC 2.7.11.1]
123909853: calcium-dependent protein kinase 1 [K13412; EC 2.7.11.1]
123924060: calcium-dependent protein kinase 17 [K13412; EC 2.7.11.1]
123898466: calcium-dependent protein kinase 26-like [K13412; EC 2.7.11.1]
123913947: calcium-dependent protein kinase 24 [K13412; EC 2.7.11.1]
123915017: calcium-dependent protein kinase SK5-like [K13412; EC 2.7.11.1]
123900038: calcium-dependent protein kinase 7-like isoform X1 [K13412; EC 2.7.11.1]
123900040: calcium-dependent protein kinase 14-like isoform X1 [K13412; EC 2.7.11.1]
123900045: calcium-dependent protein kinase 8-like [K13412; EC 2.7.11.1]
123915865: calcium-dependent protein kinase 1-like [K13412; EC 2.7.11.1]
123915898: calcium-dependent protein kinase 17-like [K13412; EC 2.7.11.1]
123916061: calcium-dependent protein kinase SK5 [K13412; EC 2.7.11.1]
123917136: calcium-dependent protein kinase 2-like [K13412; EC 2.7.11.1]
123917936: calcium-dependent protein kinase SK5-like [K13412; EC 2.7.11.1]
123917938: calcium-dependent protein kinase SK5-like [K13412; EC 2.7.11.1]
123905938: calcium-dependent protein kinase 20-like [K13412; EC 2.7.11.1]
123918676: calcium-dependent protein kinase 4-like [K13412; EC 2.7.11.1]
123924279: CDPK-related kinase 5-like isoform X1 [K13412; EC 2.7.11.1]
123888559: CDPK-related kinase 7-like [K13412; EC 2.7.11.1]
123889538: CDPK-related kinase 3 [K13412; EC 2.7.11.1]
123907948: CDPK-related kinase 4-like isoform X1 [K13412; EC 2.7.11.1]
123890926: respiratory burst oxidase homolog protein B-like [K13447; EC 1.6.3.-, 1.11.1.-]
123885297: respiratory burst oxidase homolog protein A-like isoform X1 [K13447; EC 1.6.3.-, 1.11.1.-]
123909441: respiratory burst oxidase homolog protein B-like [K13447; EC 1.6.3.-, 1.11.1.-]
123923727: respiratory burst oxidase homolog protein E isoform X1 [K13447; EC 1.6.3.-, 1.11.1.-]
123911035: respiratory burst oxidase homolog protein A-like [K13447; EC 1.6.3.-, 1.11.1.-]
123912724: respiratory burst oxidase homolog protein A [K13447; EC 1.6.3.-, 1.11.1.-]
123916057: respiratory burst oxidase homolog protein C [K13447; EC 1.6.3.-, 1.11.1.-]
123917952: respiratory burst oxidase homolog protein D-like [K13447; EC 1.6.3.-, 1.11.1.-]
123917954: respiratory burst oxidase homolog protein C-like [K13447; EC 1.6.3.-, 1.11.1.-]
123887560: cyclic nucleotide-gated ion channel 17-like [K27629]
123889579: cyclic nucleotide-gated ion channel 1-like [K05391]
123889580: cyclic nucleotide-gated ion channel 1-like [K05391]
123890169: cyclic nucleotide-gated ion channel 18 [K05391]
123884600: putative cyclic nucleotide-gated ion channel 13 isoform X1 [K05391]
123884732: probable cyclic nucleotide-gated ion channel 5 [K05391]
123888681: cyclic nucleotide-gated ion channel 2 [K05391]
123919933: LOW QUALITY PROTEIN: protein CNGC15b-like [K05391]
123906922: probable cyclic nucleotide-gated ion channel 5 [K05391]
123907118: protein CNGC15a [K05391]
123920405: cyclic nucleotide-gated ion channel 2-like [K05391]
123920406: cyclic nucleotide-gated ion channel 2-like [K05391]
123920407: cyclic nucleotide-gated ion channel 2-like [K05391]
123920419: cyclic nucleotide-gated ion channel 2-like [K05391]
123920424: cyclic nucleotide-gated ion channel 2-like [K05391]
123921252: putative cyclic nucleotide-gated ion channel 8 isoform X1 [K05391]
123921279: putative cyclic nucleotide-gated ion channel 8 isoform X1 [K05391]
123909289: cyclic nucleotide-gated ion channel 1-like [K05391]
123922582: cyclic nucleotide-gated ion channel 1-like [K05391]
123910168: probable cyclic nucleotide-gated ion channel 20, chloroplastic isoform X1 [K05391]
123910169: probable cyclic nucleotide-gated ion channel 20, chloroplastic [K05391]
123910170: probable cyclic nucleotide-gated ion channel 20, chloroplastic [K05391]
123910172: probable cyclic nucleotide-gated ion channel 20, chloroplastic [K05391]
123895713: probable cyclic nucleotide-gated ion channel 14 [K05391]
123896847: protein CNGC15c [K05391]
123897442: cyclic nucleotide-gated ion channel 4-like [K05391]
123905156: probable cyclic nucleotide-gated ion channel 16 [K05391]
123889173: probable calcium-binding protein CML46 [K02183]
123883378: calmodulin-7 [K02183]
123885639: calmodulin-like [K02183]
123889023: calmodulin-like [K02183]
123918944: calmodulin-like [K02183]
123918945: calmodulin-2-like [K02183]
123908403: probable calcium-binding protein CML46 [K02183]
123921902: calcium-binding protein CP1 [K02183]
123923357: calmodulin [K02183]
123913023: calmodulin-2-like [K02183]
123915185: calmodulin-2/4-like [K02183]
123915223: calmodulin-2/4-like [K02183]
123916152: calmodulin-1 [K02183]
123917413: calmodulin-5/6/7/8-like [K02183]
123889247: calmodulin-like protein 3 [K13448]
123889276: calcium-binding protein CAST-like [K13448]
123889808: caltractin-like [K13448]
123891374: putative calcium-binding protein CML19 [K13448]
123892487: probable calcium-binding protein CML35 [K13448]
123883635: probable calcium-binding protein CML27 [K13448]
123884288: probable calcium-binding protein CML25 [K13448]
123885246: putative calcium-binding protein CML19 [K13448]
123887318: putative calcium-binding protein CML19 [K13448]
123906506: calcium-binding protein CML24-like [K13448]
123906552: caltractin-like [K13448]
123892823: calcium-binding protein CAST-like [K13448]
123892840: caltractin-like [K13448]
123893086: probable calcium-binding protein CML22 [K13448]
123908312: calmodulin-like protein 30 [K13448]
123908478: probable calcium-binding protein CML13 [K13448]
123894062: calmodulin-like protein 3 [K13448]
123909386: probable calcium-binding protein CML44 [K13448]
123923128: probable calcium-binding protein CML11 [K13448]
123923132: probable calcium-binding protein CML41 [K13448]
123923808: probable calcium-binding protein CML15 [K13448]
123923980: calcium-binding protein CML24-like [K13448]
123924312: polcalcin Nic t 1 [K13448]
123924404: probable calcium-binding protein CML21 [K13448]
123924442: probable calcium-binding protein CML16 [K13448]
123897005: calcium-binding protein CML38-like [K13448]
123897006: calcium-binding protein CML38-like [K13448]
123897732: calmodulin-like protein 3 [K13448]
123914383: probable calcium-binding protein CML25 [K13448]
123914481: calmodulin-like protein 3 [K13448]
123902101: probable calcium-binding protein CML44 [K13448]
123902536: calcium-binding protein CBP-like [K13448]
123916308: probable calcium-binding protein CML27 [K13448]
123902844: calmodulin-like protein 11 [K13448]
123902851: calmodulin-like protein 11 [K13448]
123918272: probable calcium-binding protein CML27 [K13448]
123918447: polcalcin Cyn d 7-like [K13448]
123920600: putative nitric oxide synthase [K13427]
123889183: mitogen-activated protein kinase homolog MMK2-like [K20600; EC 2.7.11.24]
123884149: mitogen-activated protein kinase homolog MMK2 [K20600; EC 2.7.11.24]
123888835: mitogen-activated protein kinase homolog MMK2-like [K20600; EC 2.7.11.24]
123886086: probable LRR receptor-like serine/threonine-protein kinase At3g47570 [K13420; EC 2.7.11.1]
123895281: LRR receptor-like serine/threonine-protein kinase EFR [K13420; EC 2.7.11.1]
123895636: probable LRR receptor-like serine/threonine-protein kinase At3g47570 isoform X1 [K13420; EC 2.7.11.1]
123897214: putative receptor-like protein kinase At3g47110 [K13420; EC 2.7.11.1]
123897238: putative receptor-like protein kinase At3g47110 [K13420; EC 2.7.11.1]
123898712: probable LRR receptor-like serine/threonine-protein kinase At3g47570 [K13420; EC 2.7.11.1]
123901484: putative receptor-like protein kinase At3g47110 isoform X1 [K13420; EC 2.7.11.1]
123901485: probable LRR receptor-like serine/threonine-protein kinase At3g47570 [K13420; EC 2.7.11.1]
123918793: LRR receptor-like serine/threonine-protein kinase FLS2 [K13420; EC 2.7.11.1]
123910638: BRASSINOSTEROID INSENSITIVE 1-associated receptor kinase 1-like [K13416; EC 2.7.10.1, 2.7.11.1]
123910639: BRASSINOSTEROID INSENSITIVE 1-associated receptor kinase 1-like isoform X1 [K13416; EC 2.7.10.1, 2.7.11.1]
123911344: BRASSINOSTEROID INSENSITIVE 1-associated receptor kinase 1-like [K13416; EC 2.7.10.1, 2.7.11.1]
123911345: BRASSINOSTEROID INSENSITIVE 1-associated receptor kinase 1-like [K13416; EC 2.7.10.1, 2.7.11.1]
123889703: elongation factor Tu, mitochondrial-like [K02358]
123895505: elongation factor Tu, chloroplastic [K02358]
123896799: elongation factor Tu, mitochondrial [K02358]
123906033: mitogen-activated protein kinase kinase kinase 1-like [K13414; EC 2.7.11.25]
123896908: mitogen-activated protein kinase kinase kinase 1-like [K13414; EC 2.7.11.25]
123884708: mitogen-activated protein kinase kinase 6 [K04368; EC 2.7.12.2]
123921190: mitogen-activated protein kinase kinase 4-like [K13413; EC 2.7.12.2]
123921248: mitogen-activated protein kinase 3 [K20536; EC 2.7.11.24]
123924261: mitogen-activated protein kinase homolog MMK1 [K14512; EC 2.7.11.24]
123889380: probable WRKY transcription factor 33 isoform X1 [K13424]
123889438: probable WRKY transcription factor 33 isoform X1 [K13424]
123923125: WRKY transcription factor WRKY24-like isoform X1 [K13424]
123923351: probable WRKY transcription factor 33 [K13424]
123923494: WRKY transcription factor WRKY24-like isoform X1 [K13424]
123914430: WRKY transcription factor WRKY24-like [K13424]
123887218: WRKY transcription factor 22-like [K13425]
123893172: WRKY transcription factor 22-like [K13425]
123916127: probable WRKY transcription factor 29 [K13426]
123921520: glycerol kinase-like [K00864; EC 2.7.1.30]
123917403: glycerol kinase-like [K00864; EC 2.7.1.30]
123883732: pathogenesis-related protein 1-like [K13449]
123883823: pathogenesis-related protein 1-like [K13449]
123886660: pathogenesis-related protein 1-like [K13449]
123908579: basic form of pathogenesis-related protein 1-like [K13449]
123908775: pathogenesis-related protein 1-like [K13449]
123908850: basic form of pathogenesis-related protein 1-like [K13449]
123909514: pathogenesis-related protein 1B-like [K13449]
123911137: pathogenesis-related protein 1-like [K13449]
123898815: pathogenesis-related protein 1-like [K13449]
123898816: pathogenesis-related protein 1-like [K13449]
123914634: pathogenesis-related protein 1A-like [K13449]
123903128: pathogenesis-related protein 1A-like [K13449]
123918104: pathogenesis-related leaf protein 6-like [K13449]
123918109: basic form of pathogenesis-related protein 1-like [K13449]
123897884: pathogenesis-related genes transcriptional activator PTI5-like [K13433]
123918483: pathogenesis-related genes transcriptional activator PTI5-like [K13433]
123881726: pathogenesis-related genes transcriptional activator PTI6-like [K13434]
123924566: pathogenesis-related genes transcriptional activator PTI6-like [K13434]
123918362: pathogenesis-related genes transcriptional activator PTI6-like [K13434]
123907207: pto-interacting protein 1 [K13436; EC 2.7.11.1]
123908726: PTI1-like tyrosine-protein kinase 3 [K13436; EC 2.7.11.1]
123902159: pto-interacting protein 1-like isoform X1 [K13436; EC 2.7.11.1]
123890657: RPM1-interacting protein 4-like [K13456]
123883550: RPM1-interacting protein 4-like isoform X1 [K13456]
123898389: RPM1-interacting protein 4-like [K13456]
123890233: disease resistance protein RPM1-like [K13457]
123918889: disease resistance protein RPM1-like [K13457]
123918890: disease resistance protein RPM1-like [K13457]
123918895: disease resistance protein RPM1-like [K13457]
123918896: disease resistance protein RPM1-like [K13457]
123918897: disease resistance protein RPM1-like [K13457]
123918907: disease resistance protein RPM1-like [K13457]
123918908: disease resistance protein RPM1-like [K13457]
123918909: disease resistance protein RPM1-like [K13457]
123918918: disease resistance protein RPM1-like isoform X1 [K13457]
123918921: disease resistance protein RPM1-like isoform X1 [K13457]
123918930: disease resistance protein RPM1-like isoform X1 [K13457]
123907619: disease resistance protein RPM1-like [K13457]
123907624: disease resistance protein RPM1-like [K13457]
123907627: disease resistance protein RPM1-like isoform X1 [K13457]
123907628: disease resistance protein RPM1-like isoform X1 [K13457]
123912838: disease resistance protein RPM1-like isoform X1 [K13457]
123912923: disease resistance protein RPM1-like [K13457]
123912976: disease resistance protein RPM1-like [K13457]
123912980: disease resistance protein RPM1-like [K13457]
123912982: disease resistance protein RPM1-like [K13457]
123913959: disease resistance protein RPM1-like [K13457]
123914046: disease resistance protein RPM1-like [K13457]
123914047: disease resistance protein RPM1-like [K13457]
123914048: disease resistance protein RPM1-like [K13457]
123914049: disease resistance protein RPM1-like [K13457]
123914050: disease resistance protein RPM1-like [K13457]
123914052: disease resistance protein RPM1-like [K13457]
123914081: disease resistance protein RPM1-like [K13457]
123914365: disease resistance protein RPM1-like isoform X1 [K13457]
123915207: disease resistance protein PIK6-NP-like [K13457]
123915210: disease resistance protein RPM1-like [K13457]
123916830: disease resistance protein RPM1-like [K13457]
123916847: disease resistance protein RPM1-like isoform X1 [K13457]
123916944: disease resistance protein RPM1-like [K13457]
123917137: disease resistance protein RPM1-like [K13457]
123917356: disease resistance protein RPM1-like [K13457]
123917357: disease resistance protein RPM1-like [K13457]
123917466: disease resistance protein RPM1-like [K13457]
123902651: cysteine and histidine-rich domain-containing protein RAR1 [K13458]
123906186: protein SGT1 homolog A-like [K12795]
123907706: protein SGT1 homolog B-like [K12795]
123905882: protein SGT1 homolog A-like [K12795]
123920461: heat shock protein 90-6, mitochondrial-like [K09487]
123911144: endoplasmin homolog [K09487]
123911573: heat shock protein 90-5, chloroplastic [K09487]
123906164: heat shock protein 83-like [K04079]
123919867: heat shock protein 90-2 [K04079]
123919868: heat shock protein 90-2 [K04079]
123923481: heat shock protein 90-2 [K04079]
123923482: heat shock protein 90-2 [K04079]
123910286: heat shock protein 83-like [K04079]
123924342: heat shock protein 83 isoform X1 [K04079]
123912877: heat shock cognate protein 80 [K04079]
123888128: probable serine/threonine-protein kinase PBL7 isoform X1 [K13430; EC 2.7.11.1]
123921357: serine/threonine-protein kinase PBS1-like isoform X1 [K13430; EC 2.7.11.1]
123884888: protein EDS1L-like [K18875]
123911288: protein EDS1L-like [K18875]
123898989: protein EDS1L-like [K18875]
123905734: protein EDS1L-like [K18875]
123886845: cysteine proteinase 15A [K01373; EC 3.4.22.41]
123919959: probable cysteine protease RD19D [K01373; EC 3.4.22.41]
123918363: probable cysteine protease RD19B [K01373; EC 3.4.22.41]
123881492: 3-ketoacyl-CoA synthase 11-like [K15397; EC 2.3.1.199]
123889536: 3-ketoacyl-CoA synthase 1-like [K15397; EC 2.3.1.199]
123881872: 3-ketoacyl-CoA synthase 2-like [K15397; EC 2.3.1.199]
123884772: 3-ketoacyl-CoA synthase 12-like [K15397; EC 2.3.1.199]
123885101: 3-ketoacyl-CoA synthase 12-like [K15397; EC 2.3.1.199]
123885102: 3-ketoacyl-CoA synthase 12-like [K15397; EC 2.3.1.199]
123885255: probable 3-ketoacyl-CoA synthase 21 [K15397; EC 2.3.1.199]
123885300: probable 3-ketoacyl-CoA synthase 21 [K15397; EC 2.3.1.199]
123886963: 3-ketoacyl-CoA synthase 5-like [K15397; EC 2.3.1.199]
123887183: 3-ketoacyl-CoA synthase 2-like [K15397; EC 2.3.1.199]
123907227: 3-ketoacyl-CoA synthase 11-like [K15397; EC 2.3.1.199]
123893558: 3-ketoacyl-CoA synthase 12-like [K15397; EC 2.3.1.199]
123908744: 3-ketoacyl-CoA synthase 2-like [K15397; EC 2.3.1.199]
123909098: 3-ketoacyl-CoA synthase 15-like [K15397; EC 2.3.1.199]
123922524: 3-ketoacyl-CoA synthase 11-like [K15397; EC 2.3.1.199]
123923612: 3-ketoacyl-CoA synthase 2-like [K15397; EC 2.3.1.199]
123924203: 3-ketoacyl-CoA synthase 12-like [K15397; EC 2.3.1.199]
123924204: 3-ketoacyl-CoA synthase 12-like [K15397; EC 2.3.1.199]
123910449: 3-ketoacyl-CoA synthase 7-like [K15397; EC 2.3.1.199]
123910712: 3-ketoacyl-CoA synthase 7-like [K15397; EC 2.3.1.199]
123897234: 3-ketoacyl-CoA synthase 10 [K15397; EC 2.3.1.199]
123911693: 3-ketoacyl-CoA synthase 6-like [K15397; EC 2.3.1.199]
123897978: 3-ketoacyl-CoA synthase 12-like [K15397; EC 2.3.1.199]
123899640: 3-ketoacyl-CoA synthase 19 [K15397; EC 2.3.1.199]
123915674: 3-ketoacyl-CoA synthase 11-like [K15397; EC 2.3.1.199]
123915676: 3-ketoacyl-CoA synthase 11-like [K15397; EC 2.3.1.199]
123915703: 3-ketoacyl-CoA synthase 4-like [K15397; EC 2.3.1.199]
123900411: 3-ketoacyl-CoA synthase 6 [K15397; EC 2.3.1.199]
123902704: LOW QUALITY PROTEIN: 3-ketoacyl-CoA synthase 5-like [K15397; EC 2.3.1.199]
123892761: WRKY transcription factor SUSIBA2-like [K18835]
123918670: probable WRKY transcription factor 2 isoform X1 [K18835]
123908755: lysM domain receptor-like kinase 3 [K13429]
123897973: chitin elicitor receptor kinase 1-like [K13429]
123921773: lysM domain receptor-like kinase 3 isoform X1 [K13429]
123921801: lysM domain receptor-like kinase 3 isoform X1 [K13429]
123882001: lysM domain receptor-like kinase 3 isoform X1 [K13429]
123920651: lysM domain receptor-like kinase 3 isoform X1 [K13429]
123920650: lysM domain receptor-like kinase 3 [K13429]
123881528: lysM domain receptor-like kinase 3 [K13429]
123921715: lysM domain receptor-like kinase 3 isoform X1 [K13429]
123921665: lysM domain receptor-like kinase 3 isoform X1 [K13429]
123921303: lysM domain receptor-like kinase 3 [K13429]

## Compounds on the reference map, across all species
Hydrogen peroxide; Calcium cation; Nitric oxide; Superoxide; Hydroxyl radical

## Related pathways
Endocytosis
